Transport, extracellular in Thermomonospora chromogena DSM 43794
Subsystem of EMBL GEMs Thermomonospora chromogena DSM 43794, a genome-scale metabolic model of Thermomonospora chromogena DSM 43794. It holds 35 reactions and 21 genes.
The model file names no subsystems; reactions are grouped by the subsystem or pathway that their identifiers have in BiGG, VMH, KEGG or MetaCyc, so a group may be only a fragment of its pathway.

- Acetaldehyde [extracellular space] <=> Acetaldehyde [cytosol]. Acetaldehyde reversible transport, spontaneous (no gene).
- Phosphoenolpyruvate [cytosol] + N-Acetyl-D-mannosamine [extracellular space] => N-Acetyl-D-mannosamine 6-phosphate [cytosol] + Pyruvate [cytosol]. N-acetyl-D-mannosamine transport via PTS, no gene assigned.
- 2-Oxoglutarate [extracellular space] + H+ [extracellular space] <=> 2-Oxoglutarate [cytosol] + H+ [cytosol]. 2 oxoglutarate reversible transport via symport, encoded by WP_093260561.1.
- L-Alanine [extracellular space] + H+ [extracellular space] <=> L-Alanine [cytosol] + H+ [cytosol]. L alanine reversible transport via proton symport, encoded by WP_093258120.1.
- L-Alanine [extracellular space] + Sodium [extracellular space] => L-Alanine [cytosol] + Sodium [cytosol]. Alanine-Sodium symporter, encoded by WP_093258120.1.
- D Arabinose [extracellular space] <=> D Arabinose [cytosol]. D arabinose reversible transport, no gene assigned.
- L-Arginine [extracellular space] + H+ [extracellular space] => L-Arginine [cytosol] + H+ [cytosol]. L arganine reversible transport via proton symport, encoded by WP_093262352.1.
- L-Arginine [extracellular space] <=> L-Arginine [cytosol]. ARGtiDF, encoded by WP_093263491.1.
- Butyrate (n-C4:0) [extracellular space] + H+ [extracellular space] <=> Butyrate (n-C4:0) [cytosol] + H+ [cytosol]. Butyrate transport via proton symport, reversible, no gene assigned.
- Benzoate [extracellular space] <=> Benzoate [cytosol]. Benzoate transport (diffusion), spontaneous (no gene).
- ATP [cytosol] + 2 Calcium [cytosol] + H2O [cytosol] => ADP [cytosol] + Phosphate [cytosol] + 2 Calcium [extracellular space] + H+ [extracellular space]. CAATPS, encoded by WP_093258407.1.
- CO2 [extracellular space] <=> CO2 [cytosol]. CO2 transporter via diffusion, spontaneous (no gene).
- ATP [cytosol] + H2O [cytosol] + Deoxyribose [extracellular space] => ADP [cytosol] + H+ [cytosol] + Phosphate [cytosol] + Deoxyribose [cytosol]. Deoxyribose transport via ABC system, no gene assigned.
- D-Glyceraldehyde [extracellular space] <=> D-Glyceraldehyde [cytosol]. Glyceraldehyde facilitated diffusion, encoded by WP_093258159.1.
- Glycerol [cytosol] <=> Glycerol [extracellular space]. Glycerol transport via channel, encoded by WP_093258159.1.
- Glycine [extracellular space] + H+ [extracellular space] <=> Glycine [cytosol] + H+ [cytosol]. Glycine reversible transport via proton symport, encoded by WP_093258120.1.
- Guanine [extracellular space] + H+ [extracellular space] => Guanine [cytosol] + H+ [cytosol]. Guanine reversible transport via proton symport, encoded by WP_093258005.1.
- H2O [extracellular space] <=> H2O [cytosol]. H2O transport via diffusion, spontaneous (no gene).
- Hydrogen sulfide [extracellular space] <=> Hydrogen sulfide [cytosol]. H2St, spontaneous (no gene).
- H+ [extracellular space] + Hypoxanthine [extracellular space] => H+ [cytosol] + Hypoxanthine [cytosol]. Hypoxanthine reversible transport via proton symport, encoded by WP_093258005.1.
- H+ [extracellular space] + Potassium [extracellular space] => H+ [cytosol] + Potassium [cytosol]. Potassium reversible transport  via proton symport, encoded by WP_093256850.1 or WP_093261212.1 or (WP_093256848.1 and WP_093256850.1).
- L-Lysine [extracellular space] <=> L-Lysine [cytosol]. LYStiDF, encoded by WP_093263491.1.
- H+ [extracellular space] + Melibiose [extracellular space] => H+ [cytosol] + Melibiose [cytosol]. Melibiose transport in via symport, encoded by WP_093263114.1.
- Sodium [cytosol] + H+ [extracellular space] => H+ [cytosol] + Sodium [extracellular space]. Sodium proton antiporter  HNA is 11, encoded by WP_093258296.1 or WP_093258297.1 or WP_093263462.1 or WP_093263638.1.
- Ammonium [extracellular space] <=> Ammonium [cytosol]. Ammonia reversible transport, encoded by WP_093259463.1 (can also be spontaneous).
- Nitric oxide [extracellular space] <=> Nitric oxide [cytosol]. NO transport (diffusion), no gene assigned.
- O2 [extracellular space] <=> O2 [cytosol]. O2 transport  diffusion, spontaneous (no gene).
- Ornithine [extracellular space] <=> Ornithine [cytosol]. Ornithine transport via diffusion, encoded by WP_093263491.1.
- H+ [extracellular space] + Phosphate [extracellular space] <=> H+ [cytosol] + Phosphate [cytosol]. Phosphate reversible transport via symport, encoded by WP_093262835.1.
- H+ [extracellular space] + (R)-Pantothenate [extracellular space] <=> H+ [cytosol] + (R)-Pantothenate [cytosol]. Pantothenate reversible transport via proton symport, encoded by WP_093262102.1.
- H+ [extracellular space] + L-Proline [extracellular space] <=> H+ [cytosol] + L-Proline [cytosol]. L proline reversible transport via proton symport, encoded by WP_093260561.1.
- Spermidine [cytosol] + H+ [extracellular space] => H+ [cytosol] + Spermidine [extracellular space]. Spermidine transport out via proton antiport, encoded by WP_093258395.1.
- H+ [extracellular space] + Succinate [extracellular space] <=> H+ [cytosol] + Succinate [cytosol]. Succinate transport via proton symport, encoded by WP_093258275.1.
- Urea [extracellular space] <=> Urea [cytosol]. Urea transport via facilitate diffusion, encoded by WP_093258159.1 or WP_093260547.1.
- Xanthine [extracellular space] <=> Xanthine [cytosol]. Xanthine reversible transport, no gene assigned.